Organism: Cruoricaptor ignavus M1214, genome GCF_014961145.1 (Bacteroidota); 1 of 11 orthologous groups of one pathway present.

- ThiN, Thiamine pyrophosphokinase (COG1564; EC 2.7.6.2): IMZ16_RS03160 (WP_193440458.1, 206 aa)
Not found in this genome: ThiC (COG0422), ThiD (COG0351), ThiS (COG2104), ThiE (COG0352), ThiI (COG0301), ThiG (COG2022), ThiH (COG1060), ThiL (COG0611), ThiM (COG2145), ThiR (COG1992)

Pathway or system: Thiamine biosynthesis.
